EMBL GEMs Pseudomonas psychrotolerans PRS08 11306: Oxidative Phosphorylation
Organism: Pseudomonas psychrotolerans PRS08 11306
21 reactions and 58 genes.
The model file names no subsystems; reactions are grouped by the subsystem or pathway that their identifiers have in BiGG, VMH, KEGG or MetaCyc, so a group may be only a fragment of its pathway.

1. ATP synthase (four protons for one ATP) (periplasm), EC 3.6.3.14
   ADP [cytosol] + Phosphate [cytosol] + 4 H+ [periplasm] -> ATP [cytosol] + 3 H+ [cytosol] + H2O [cytosol]
   Genes: atpE and atpD and WP_058761367.1 and WP_058761368.1 and WP_058761369.1 and WP_058761370.1 and WP_058761371.1 and WP_058761372.1

2. Cytochrome oxidase bd (ubiquinol-8: 2 protons)
   2 H+ [cytosol] + 0.5 O2 [cytosol] + Ubiquinol-8 [cytosol] -> H2O [cytosol] + Ubiquinone-8 [cytosol] + 2 H+ [extracellular space]
   Genes: WP_074528029.1 and WP_074528030.1

3. Cytochrome oxidase bd (ubiquinol-8: 2 protons) (periplasm)
   2 H+ [cytosol] + 0.5 O2 [cytosol] + Ubiquinol-8 [cytosol] -> H2O [cytosol] + Ubiquinone-8 [cytosol] + 2 H+ [periplasm]
   Genes: (WP_058765116.1 and WP_074529419.1) or (WP_074528029.1 and WP_074528030.1)

4. Cytochrome oxidase bo3 (ubiquinol-8: 2.5 protons)
   2.5 H+ [cytosol] + 0.5 O2 [cytosol] + Ubiquinol-8 [cytosol] -> H2O [cytosol] + Ubiquinone-8 [cytosol] + 2.5 H+ [extracellular space]
   Genes: WP_058765467.1 and WP_058765468.1 and WP_058765470.1 and WP_058765472.1

5. Cytochrome oxidase bo3 (ubiquinol-8: 4 protons) (periplasm)
   4 H+ [cytosol] + 0.5 O2 [cytosol] + Ubiquinol-8 [cytosol] -> H2O [cytosol] + Ubiquinone-8 [cytosol] + 4 H+ [periplasm]
   Genes: (WP_058762603.1 and WP_058765468.1 and WP_058765470.1 and WP_074527960.1) or (WP_058765467.1 and WP_058765468.1 and WP_058765470.1 and WP_058765472.1) or (WP_058765467.1 and WP_058765468.1 and WP_058765472.1 and WP_074527962.1)

6. Glucose dehydrogenase (ubiquinone-8 as acceptor) (periplasm)
   Ubiquinone-8 [cytosol] + D-Glucose [periplasm] + H2O [periplasm] -> Ubiquinol-8 [cytosol] + D-Gluconate [periplasm] + H+ [periplasm]
   Genes: WP_058779242.1 or WP_074527869.1 or WP_074528552.1

7. D-lactate dehydrogenase
   D-Lactate + Ubiquinone-8 -> Pyruvate + Ubiquinol-8  (cytosol)
   Genes: WP_074529493.1

8. Pyruvate oxidase
   H2O + Pyruvate + Ubiquinone-8 -> Acetate + CO2 + Ubiquinol-8  (cytosol)
   Genes: WP_058783386.1 or WP_074528072.1

9. L-Lactate dehydrogenase (ubiquinone), EC 1.1.2.3
   L-Lactate + Ubiquinone-8 -> Pyruvate + Ubiquinol-8  (cytosol)
   Genes: WP_099049443.1 or (WP_058794825.1 and WP_058794827.1 and WP_074529740.1)

10. NADH dehydrogenase (ubiquinone-8 & 3 protons) (periplasm), EC 1.6.5.3
   4 H+ [cytosol] + Nicotinamide adenine dinucleotide - reduced [cytosol] + Ubiquinone-8 [cytosol] -> Nicotinamide adenine dinucleotide [cytosol] + Ubiquinol-8 [cytosol] + 3 H+ [periplasm]
   Genes: nuoK and WP_058764023.1 and WP_058764025.1 and WP_058764027.1 and WP_058764029.1 and WP_058764039.1 and WP_058764040.1 and WP_058764042.1 and WP_058764044.1 and WP_058764046.1 and WP_058767486.1 and WP_074528053.1 and WP_074528054.1

11. NADH dehydrogenase (ubiquinone-8 )
   H+ + Nicotinamide adenine dinucleotide - reduced + Ubiquinone-8 -> Nicotinamide adenine dinucleotide + Ubiquinol-8  (cytosol)
   Genes: WP_074528464.1

12. NADPH Quinone Reductase (Ubiquinone-8)
   H+ + Nicotinamide adenine dinucleotide phosphate - reduced + Ubiquinone-8 -> Nicotinamide adenine dinucleotide phosphate + Ubiquinol-8  (cytosol)
   Genes: WP_058767010.1

13. NAD transhydrogenase, EC 1.6.1.3
   Nicotinamide adenine dinucleotide + Nicotinamide adenine dinucleotide phosphate - reduced -> Nicotinamide adenine dinucleotide - reduced + Nicotinamide adenine dinucleotide phosphate  (cytosol)
   Genes: WP_074528418.1 or WP_074529813.1

14. Nitrite Reductase (NADH), EC 1.7.1.4
   5 H+ + 3 Nicotinamide adenine dinucleotide - reduced + Nitrite -> 2 H2O + 3 Nicotinamide adenine dinucleotide + Ammonium  (cytosol)
   Genes: WP_058760097.1 and WP_074529514.1

15. QRr
   H+ + Nicotinamide adenine dinucleotide phosphate - reduced + Ubiquinone -> Nicotinamide adenine dinucleotide phosphate + Ubiquinol  (cytosol)
   Genes: WP_081049558.1

16. Succinate dehydrogenase (irreversible)
   Ubiquinone-8 + Succinate -> Fumarate + Ubiquinol-8  (cytosol)
   Genes: WP_058762470.1 and WP_058762471.1 and WP_058762472.1 and WP_074529603.1

17. Thioredoxin reductase (NADPH), EC 1.8.1.9
   H+ + Nicotinamide adenine dinucleotide phosphate - reduced + Oxidized thioredoxin -> Nicotinamide adenine dinucleotide phosphate + Reduced thioredoxin  (cytosol)
   Genes: WP_058760179.1 or WP_058760880.1 or WP_058763144.1 or WP_074527782.1

18. Cytochrome oxidase bd (menaquinol-8: 2 protons) (periplasm)
   2 H+ [cytosol] + Menaquinol 8 [cytosol] + 0.5 O2 [cytosol] -> H2O [cytosol] + Menaquinone 8 [cytosol] + 2 H+ [periplasm]
   Genes: WP_074528029.1 and WP_074528030.1

19. L-Lactate dehydrogenase (menaquinone), EC 1.1.2.3
   L-Lactate + Menaquinone 8 -> Menaquinol 8 + Pyruvate  (cytosol)
   Genes: WP_099049443.1 or (WP_058794825.1 and WP_058794827.1 and WP_074529740.1)

20. NADH dehydrogenase (menaquinone-8 & 0 protons)
   H+ + Menaquinone 8 + Nicotinamide adenine dinucleotide - reduced -> Menaquinol 8 + Nicotinamide adenine dinucleotide  (cytosol)
   Genes: WP_058783769.1

21. NADPH Quinone Reductase (Menaquinone-8)
   H+ + Menaquinone 8 + Nicotinamide adenine dinucleotide phosphate - reduced -> Menaquinol 8 + Nicotinamide adenine dinucleotide phosphate  (cytosol)
   Genes: WP_058783769.1